MapMan bin: Redox homeostasis > ascorbate-based redox regulation > ascorbate metabolism
Species: Spirodela polyrhiza
Database: MapMan bin assignment (MapMan store resource 545)
Identifier: 10.5.8
Parent bin: Redox homeostasis > ascorbate-based redox regulation
Child terms with annotated genes: Redox homeostasis > ascorbate-based redox regulation > ascorbate metabolism > L-galactose biosynthesis pathway (10); Redox homeostasis > ascorbate-based redox regulation > ascorbate metabolism > L-gulose and D-gluconorate biosynthesis pathways (11); Redox homeostasis > ascorbate-based redox regulation > ascorbate metabolism > ascorbate transporter (2); Redox homeostasis > ascorbate-based redox regulation > ascorbate metabolism > apoplastic ascorbate oxidase (AAO) (3)

Redox homeostasis > ascorbate-based redox regulation > ascorbate metabolism > L-galactose biosynthesis pathway (10):
spipo1g0035200, spipo23g0012100, spipo2g0074300, spipo3g0055700, spipo3g0089800, spipo3g0108300, spipo4g0093700, spipo6g0074300, spipo8g0066600, spipo9g0046100

Redox homeostasis > ascorbate-based redox regulation > ascorbate metabolism > L-gulose and D-gluconorate biosynthesis pathways (11):
spipo0g0170000 spipo20g0010700 spipo20g0010800 spipo26g0001700 spipo2g0113500 spipo9g0025800 spipo9g0026000 spipo9g0026100 spipo9g0026200 spipo9g0026300 spipo9g0028300

Redox homeostasis > ascorbate-based redox regulation > ascorbate metabolism > ascorbate transporter (2):
spipo22g0043400, spipo17g0041700

Redox homeostasis > ascorbate-based redox regulation > ascorbate metabolism > apoplastic ascorbate oxidase (AAO) (3):
spipo15g0008500 spipo15g0008700 spipo8g0037100
